Transport, Inner Membrane in Microbacterium maritypicum MF109
Subsystem of EMBL GEMs Microbacterium maritypicum MF109, a genome-scale metabolic model of Microbacterium maritypicum MF109. It holds 117 reactions and 73 genes.
The model file names no subsystems; reactions are grouped by the subsystem or pathway that their identifiers have in BiGG, VMH, KEGG or MetaCyc, so a group may be only a fragment of its pathway.

1. 1,2 diacylglycerol transport via flipping (periplasm to cytoplasm, n-C12:0)
   1,2-Diacyl-sn-glycerol (didodecanoyl, n-C12:0) [periplasm] → 1,2-Diacyl-sn-glycerol (didodecanoyl, n-C12:0) [cytosol]

2. 1,2 diacylglycerol transport via flipping (periplasm to cytoplasm, n-C14:0)
   1,2-Diacyl-sn-glycerol (ditetradecanoyl, n-C14:0) [periplasm] → 1,2-Diacyl-sn-glycerol (ditetradecanoyl, n-C14:0) [cytosol]

3. 1,2 diacylglycerol transport via flipping (periplasm to cytoplasm, n-C14:1)
   1,2-Diacyl-sn-glycerol (ditetradec-7-enoyl, n-C14:1) [periplasm] → 1,2-Diacyl-sn-glycerol (ditetradec-7-enoyl, n-C14:1) [cytosol]

4. 1,2 diacylglycerol transport via flipping (periplasm to cytoplasm, n-C16:1)
   1,2-Diacyl-sn-glycerol (dihexadec-9-enoyl, n-C16:1) [periplasm] → 1,2-Diacyl-sn-glycerol (dihexadec-9-enoyl, n-C16:1) [cytosol]

5. 1,2 diacylglycerol transport via flipping (periplasm to cytoplasm, n-C18:0)
   1,2-Diacyl-sn-glycerol (dioctadecanoyl, n-C18:0) [periplasm] → 1,2-Diacyl-sn-glycerol (dioctadecanoyl, n-C18:0) [cytosol]

6. 2-Acyl-sn-glycero-3-phosphatidate (n-C18:1) transporter via facilitated diffusion (periplasm)
   2-octadec-11-enoyl-sn-glycerol 3-phosphate [periplasm] → 2-octadec-11-enoyl-sn-glycerol 3-phosphate [cytosol]

7. 2-Acyl-sn-glycero-3-phosphoethanolamine (n-C12:0) transporter via facilitated diffusion (periplasm)
   2-Acyl-sn-glycero-3-phosphoethanolamine (n-C12:0) [periplasm] → 2-Acyl-sn-glycero-3-phosphoethanolamine (n-C12:0) [cytosol]

8. 2-Acyl-sn-glycero-3-phosphoethanolamine (n-C14:0) transporter via facilitated diffusion (periplasm)
   2-Acyl-sn-glycero-3-phosphoethanolamine (n-C14:0) [periplasm] → 2-Acyl-sn-glycero-3-phosphoethanolamine (n-C14:0) [cytosol]

9. 2-Acyl-sn-glycero-3-phosphoethanolamine (n-C14:1) transporter via facilitated diffusion (periplasm)
   2-Acyl-sn-glycero-3-phosphoethanolamine (n-C14:1) [periplasm] → 2-Acyl-sn-glycero-3-phosphoethanolamine (n-C14:1) [cytosol]

10. 2-Acyl-sn-glycero-3-phosphoethanolamine (n-C16:0) transporter via facilitated diffusion (periplasm)
   2-Acyl-sn-glycero-3-phosphoethanolamine (n-C16:0) [periplasm] → 2-Acyl-sn-glycero-3-phosphoethanolamine (n-C16:0) [cytosol]

11. 2-Acyl-sn-glycero-3-phosphoethanolamine (n-C16:1) transporter via facilitated diffusion (periplasm)
   2-Acyl-sn-glycero-3-phosphoethanolamine (n-C16:1) [periplasm] → 2-Acyl-sn-glycero-3-phosphoethanolamine (n-C16:1) [cytosol]

12. 2-Acyl-sn-glycero-3-phosphoethanolamine (n-C18:0) transporter via facilitated diffusion (periplasm)
   2-Acyl-sn-glycero-3-phosphoethanolamine (n-C18:0) [periplasm] → 2-Acyl-sn-glycero-3-phosphoethanolamine (n-C18:0) [cytosol]

13. 2-Acyl-sn-glycero-3-phosphoethanolamine (n-C18:1) transporter via facilitated diffusion (periplasm)
   2-Acyl-sn-glycero-3-phosphoethanolamine (n-C18:1) [periplasm] → 2-Acyl-sn-glycero-3-phosphoethanolamine (n-C18:1) [cytosol]

14. 2-Acyl-sn-glycero-3-phosphoglycerol (n-C12:0) transporter via facilitated diffusion (periplasm)
   2-Acyl-sn-glycero-3-phosphoglycerol (n-C12:0) [periplasm] → 2-Acyl-sn-glycero-3-phosphoglycerol (n-C12:0) [cytosol]

15. 2-Acyl-sn-glycero-3-phosphoglycerol (n-C14:0) transporter via facilitated diffusion (periplasm)
   2-Acyl-sn-glycero-3-phosphoglycerol (n-C14:0) [periplasm] → 2-Acyl-sn-glycero-3-phosphoglycerol (n-C14:0) [cytosol]

16. 2-Acyl-sn-glycero-3-phosphoglycerol (n-C14:1) transporter via facilitated diffusion (periplasm)
   2-Acyl-sn-glycero-3-phosphoglycerol (n-C14:1) [periplasm] → 2-Acyl-sn-glycero-3-phosphoglycerol (n-C14:1) [cytosol]

17. 2-Acyl-sn-glycero-3-phosphoglycerol (n-C16:0) transporter via facilitated diffusion (periplasm)
   2-Acyl-sn-glycero-3-phosphoglycerol (n-C16:0) [periplasm] → 2-Acyl-sn-glycero-3-phosphoglycerol (n-C16:0) [cytosol]

18. 2-Acyl-sn-glycero-3-phosphoglycerol (n-C16:1) transporter via facilitated diffusion (periplasm)
   2-Acyl-sn-glycero-3-phosphoglycerol (n-C16:1) [periplasm] → 2-Acyl-sn-glycero-3-phosphoglycerol (n-C16:1) [cytosol]

19. 2-Acyl-sn-glycero-3-phosphoglycerol (n-C18:0) transporter via facilitated diffusion (periplasm)
   2-Acyl-sn-glycero-3-phosphoglycerol (n-C18:0) [periplasm] → 2-Acyl-sn-glycero-3-phosphoglycerol (n-C18:0) [cytosol]

20. 2-Acyl-sn-glycero-3-phosphoglycerol (n-C18:1) transporter via facilitated diffusion (periplasm)
   2-Acyl-sn-glycero-3-phosphoglycerol (n-C18:1) [periplasm] → 2-Acyl-sn-glycero-3-phosphoglycerol (n-C18:1) [cytosol]

21. 4 hydroxyphenylacetate transport in via proton symport periplasm
   H+ [periplasm] + 4-Hydroxyphenylacetate [periplasm] → H+ [cytosol] + 4-Hydroxyphenylacetate [cytosol]
   Genes: WP_021198312.1 or WP_021200230.1 or WP_084487443.1

22. Acetate reversible transport via proton symport (periplasm)
   Acetate [periplasm] + H+ [periplasm] ⇌ Acetate [cytosol] + H+ [cytosol]
   Genes: WP_021198464.1

23. Na+/Acetate symport (periplasm)
   Acetate [periplasm] + Sodium [periplasm] ⇌ Acetate [cytosol] + Sodium [cytosol]
   Genes: WP_021198464.1

24. Adenosine transport in via proton symport (periplasm)
   Adenosine [periplasm] + H+ [periplasm] ⇌ Adenosine [cytosol] + H+ [cytosol]

25. L-arabinose transport via proton antiport (periplasm)
   L-Arabinose [cytosol] + H+ [periplasm] → H+ [cytosol] + L-Arabinose [periplasm]
   Genes: WP_021201022.1 or WP_021201628.1

26. L-asparagine reversible transport via proton symport (periplasm)
   L-Asparagine [periplasm] + H+ [periplasm] ⇌ L-Asparagine [cytosol] + H+ [cytosol]
   Genes: WP_021198118.1

27. Arsenite transporter via sodium antiport (periplasm)
   Arsenite [cytosol] + Sodium [periplasm] → Sodium [cytosol] + Arsenite [periplasm]
   Genes: WP_021200813.1

28. L-asparate transport via proton symport (3 H) (periplasm)
   L-Aspartate [periplasm] + 3 H+ [periplasm] → L-Aspartate [cytosol] + 3 H+ [cytosol]
   Genes: WP_021200189.1

29. Butyrate transport via proton symport, reversible (periplasm)
   Butyrate (n-C4:0) [periplasm] + H+ [periplasm] ⇌ Butyrate (n-C4:0) [cytosol] + H+ [cytosol]
   Genes: WP_021198464.1

30. Butyrate transport via sodium symport (periplasm)
   Butyrate (n-C4:0) [periplasm] + Sodium [periplasm] → Butyrate (n-C4:0) [cytosol] + Sodium [cytosol]
   Genes: WP_021198464.1

31. Calcium transport via ABC system (periplasm), EC 3.6.3.8
   ATP [cytosol] + H2O [cytosol] + Calcium [periplasm] → ADP [cytosol] + Calcium [cytosol] + H+ [cytosol] + Phosphate [cytosol]
   Genes: WP_021198647.1

32. Catechol transport via diffusion   periplasm
   Catechol [periplasm] ⇌ Catechol [cytosol]

33. L-Cysteinylglycine (Cys-Gly) transport via ABC system (periplasm)
   ATP [cytosol] + H2O [cytosol] + Cys-Gly [periplasm] → ADP [cytosol] + Cys-Gly [cytosol] + H+ [cytosol] + Phosphate [cytosol]
   Genes: (F6W70_RS13510 [WP_017828176_1] and WP_021199007.1 and WP_021199255.1 and WP_021201446.1 and WP_046398952.1) or (F6W70_RS13510 [WP_017828176_1] and WP_021199007.1 and WP_021199493.1 and WP_021201446.1 and WP_046398952.1)

34. D-carnitine outward transport (H+ antiport)
   D-Carnitine [periplasm] + H+ [periplasm] ⇌ D-Carnitine [cytosol] + H+ [cytosol]
   Genes: WP_021199727.1

35. L-carnitine outward transport (H+ antiport)
   L-Carnitine [periplasm] + H+ [periplasm] ⇌ L-Carnitine [cytosol] + H+ [cytosol]
   Genes: WP_021199727.1

36. Crotonobetaine transport via ABC system (periplasm)
   ATP [cytosol] + H2O [cytosol] + Crotonobetaine [periplasm] → ADP [cytosol] + Crotonobetaine [cytosol] + H+ [cytosol] + Phosphate [cytosol]

37. Cronobetaine outward transport (H+ antiport)
   Crotonobetaine [periplasm] + H+ [periplasm] ⇌ Crotonobetaine [cytosol] + H+ [cytosol]
   Genes: WP_021199727.1

38. L-cysteine export via facilitated transport
   L-Cysteine [cytosol] → L-Cysteine [periplasm]
   Genes: WP_021200452.1

39. Cytidine transport in via proton symport (periplasm)
   Cytidine [periplasm] + H+ [periplasm] ⇌ Cytidine [cytosol] + H+ [cytosol]

40. D-arabinose transport via proton antiport (periplasm)
   H+ [periplasm] + D Arabinose [cytosol] → H+ [cytosol] + D Arabinose [periplasm]
   Genes: WP_021200858.1 or WP_021201022.1

41. Iron (III) transport via ABC system (GTP) (periplasm)
   GTP [cytosol] + H2O [cytosol] + Fe3+ [periplasm] → Fe3+ [cytosol] + GDP [cytosol] + H+ [cytosol] + Phosphate [cytosol]
   Genes: WP_021198519.1

42. Fumarate transport via proton symport (3 H) (periplasm)
   Fumarate [periplasm] + 3 H+ [periplasm] → Fumarate [cytosol] + 3 H+ [cytosol]
   Genes: WP_021200189.1

43. Succinate:fumarate antiporter (periplasm)
   Succinate [cytosol] + Fumarate [periplasm] ⇌ Fumarate [cytosol] + Succinate [periplasm]
   Genes: WP_021200189.1

44. Succintate transport via proton symport (3 H) (periplasm)
   3 H+ [periplasm] + Succinate [periplasm] → 3 H+ [cytosol] + Succinate [cytosol]
   Genes: WP_021200189.1

45. D-galactose transport in via proton symport (periplasm)
   D-Galactose [periplasm] + H+ [periplasm] → D-Galactose [cytosol] + H+ [cytosol]
   Genes: WP_021201002.1

46. D-glucose transport via ABC system (periplasm), EC 3.6.3.17
   ATP [cytosol] + H2O [cytosol] + D-Glucose [periplasm] → ADP [cytosol] + D-Glucose [cytosol] + H+ [cytosol] + Phosphate [cytosol]
   Genes: WP_021200861.1 and WP_021201405.1 and WP_021201703.1 and WP_031207794.1

47. D-gluconate transport via proton symport, reversible (periplasm)
   D-Gluconate [periplasm] + H+ [periplasm] ⇌ D-Gluconate [cytosol] + H+ [cytosol]

48. D-glucose transport in via proton symport (periplasm)
   D-Glucose [periplasm] + H+ [periplasm] → D-Glucose [cytosol] + H+ [cytosol]
   Genes: WP_021201002.1 or WP_021201392.1

49. L-glutamine transport via ABC system (periplasm), EC 3.6.3.21
   ATP [cytosol] + H2O [cytosol] + L-Glutamine [periplasm] → ADP [cytosol] + L-Glutamine [cytosol] + H+ [cytosol] + Phosphate [cytosol]
   Genes: (WP_021199216.1 and WP_021199478.1) or (WP_021198911.1 and WP_021198913.1 and WP_021198914.1 and WP_046398881.1 and WP_081860085.1)

50. Glycine betaine transport via proton symport (periplasm)
   Glycine betaine [periplasm] + H+ [periplasm] → Glycine betaine [cytosol] + H+ [cytosol]
   Genes: WP_021199727.1

51. H2O transport via diffusion (periplasm)
   H2O [periplasm] ⇌ H2O [cytosol]
   Genes: none (spontaneous)

52. Hexanoate transport via proton symport, reversible (periplasm)
   H+ [periplasm] + Hexanoate (n-C6:0) [periplasm] ⇌ H+ [cytosol] + Hexanoate (n-C6:0) [cytosol]

53. L-histidine transport via ABC system (periplasm), EC 3.6.3.21
   ATP [cytosol] + H2O [cytosol] + L-Histidine [periplasm] → ADP [cytosol] + H+ [cytosol] + L-Histidine [cytosol] + Phosphate [cytosol]
   Genes: (WP_021199216.1 and WP_021199478.1) or (WP_021198911.1 and WP_021198913.1 and WP_021198914.1 and WP_046398881.1 and WP_081860085.1)

54. L-histidine reversible transport via proton symport (periplasm)
   H+ [periplasm] + L-Histidine [periplasm] ⇌ H+ [cytosol] + L-Histidine [cytosol]

55. Inosine transport in via proton symport (periplasm)
   H+ [periplasm] + Inosine [periplasm] ⇌ H+ [cytosol] + Inosine [cytosol]

56. Lactose transport via proton aniport (periplasm)
   Lactose [cytosol] + H+ [periplasm] → H+ [cytosol] + Lactose [periplasm]
   Genes: WP_021201022.1 or WP_021201628.1 or WP_046399018.1

57. L-leucine transport via ABC system (periplasm)
   ATP [cytosol] + H2O [cytosol] + L-Leucine [periplasm] → ADP [cytosol] + H+ [cytosol] + L-Leucine [cytosol] + Phosphate [cytosol]
   Genes: WP_021198911.1 and WP_021198913.1 and WP_021198914.1 and WP_046398881.1 and WP_081860085.1

58. Malate transport via proton symport (3 H) (periplasm)
   3 H+ [periplasm] + L-Malate [periplasm] → 3 H+ [cytosol] + L-Malate [cytosol]
   Genes: WP_021200189.1

59. Manganese (Mn+2) transport in via proton symport (periplasm)
   H+ [periplasm] + Mn2+ [periplasm] → H+ [cytosol] + Mn2+ [cytosol]
   Genes: WP_021198239.1

60. Methanesulfonate transport via ABC system (periplasm)
   ATP [cytosol] + H2O [cytosol] + Methanesulfonate [periplasm] → ADP [cytosol] + H+ [cytosol] + Methanesulfonate [cytosol] + Phosphate [cytosol]
   Genes: WP_021201537.1 and WP_021201538.1 and WP_084487472.1

61. Phosphatidate transport via ABC system (n-C12:0, periplasm)
   ATP [cytosol] + H2O [cytosol] + 1,2-didodecanoyl-sn-glycerol 3-phosphate [cytosol] → ADP [cytosol] + H+ [cytosol] + Phosphate [cytosol] + 1,2-didodecanoyl-sn-glycerol 3-phosphate [periplasm]
   Genes: WP_084487223.1

62. Phosphatidate transport via ABC system (n-C14:0, periplasm)
   ATP [cytosol] + H2O [cytosol] + 1,2-ditetradecanoyl-sn-glycerol 3-phosphate [cytosol] → ADP [cytosol] + H+ [cytosol] + Phosphate [cytosol] + 1,2-ditetradecanoyl-sn-glycerol 3-phosphate [periplasm]
   Genes: WP_084487223.1

63. Phosphatidate transport via ABC system (n-C14:1, periplasm)
   ATP [cytosol] + H2O [cytosol] + 1,2-ditetradec-7-enoyl-sn-glycerol 3-phosphate [cytosol] → ADP [cytosol] + H+ [cytosol] + Phosphate [cytosol] + 1,2-ditetradec-7-enoyl-sn-glycerol 3-phosphate [periplasm]
   Genes: WP_084487223.1

64. Phosphatidate transport via ABC system (n-C16:1, periplasm)
   ATP [cytosol] + H2O [cytosol] + 1,2-dihexadec-9-enoyl-sn-glycerol 3-phosphate [cytosol] → ADP [cytosol] + H+ [cytosol] + Phosphate [cytosol] + 1,2-dihexadec-9-enoyl-sn-glycerol 3-phosphate [periplasm]
   Genes: WP_084487223.1

65. Phosphatidate transport via ABC system (n-C18:0, periplasm)
   ATP [cytosol] + H2O [cytosol] + 1,2-dioctadecanoyl-sn-glycerol 3-phosphate [cytosol] → ADP [cytosol] + H+ [cytosol] + Phosphate [cytosol] + 1,2-dioctadecanoyl-sn-glycerol 3-phosphate [periplasm]
   Genes: WP_084487223.1

66. Phosphatidate transport via ABC system (n-C18:1, periplasm)
   ATP [cytosol] + H2O [cytosol] + 1,2-dioctadec-11-enoyl-sn-glycerol 3-phosphate [cytosol] → ADP [cytosol] + H+ [cytosol] + Phosphate [cytosol] + 1,2-dioctadec-11-enoyl-sn-glycerol 3-phosphate [periplasm]
   Genes: WP_084487223.1

67. Phenylacetic acid transport via sodium symport MSF
   Sodium [periplasm] + Phenylacetic acid [periplasm] ⇌ Sodium [cytosol] + Phenylacetic acid [cytosol]
   Genes: WP_021198464.1

68. Phosphatidylethanolamine transport via ABC system (n-C12:0, periplasm)
   ATP [cytosol] + H2O [cytosol] + Phosphatidylethanolamine (didodecanoyl, n-C12:0) [cytosol] → ADP [cytosol] + H+ [cytosol] + Phosphate [cytosol] + Phosphatidylethanolamine (didodecanoyl, n-C12:0) [periplasm]
   Genes: WP_031206834.1 or WP_084487223.1

69. Phosphatidylethanolamine transport via ABC system (n-C14:0, periplasm)
   ATP [cytosol] + H2O [cytosol] + Phosphatidylethanolamine (ditetradecanoyl, n-C14:0) [cytosol] → ADP [cytosol] + H+ [cytosol] + Phosphate [cytosol] + Phosphatidylethanolamine (ditetradecanoyl, n-C14:0) [periplasm]
   Genes: WP_084487223.1

70. Phosphatidylethanolamine transport via ABC system (n-C14:1, periplasm)
   ATP [cytosol] + H2O [cytosol] + Phosphatidylethanolamine (ditetradec-7-enoyl, n-C14:1) [cytosol] → ADP [cytosol] + H+ [cytosol] + Phosphate [cytosol] + Phosphatidylethanolamine (ditetradec-7-enoyl, n-C14:1) [periplasm]
   Genes: WP_084487223.1

71. Phosphatidylethanolamine transport via ABC system (n-C16:0, periplasm)
   ATP [cytosol] + H2O [cytosol] + Phosphatidylethanolamine (dihexadecanoyl, n-C16:0) [cytosol] → ADP [cytosol] + H+ [cytosol] + Phosphate [cytosol] + Phosphatidylethanolamine (dihexadecanoyl, n-C16:0) [periplasm]
   Genes: WP_031206834.1 or WP_084487223.1

72. Phosphatidylethanolamine transport via ABC system (n-C16:1, periplasm)
   ATP [cytosol] + H2O [cytosol] + Phosphatidylethanolamine (dihexadec-9enoyl, n-C16:1) [cytosol] → ADP [cytosol] + H+ [cytosol] + Phosphate [cytosol] + Phosphatidylethanolamine (dihexadec-9enoyl, n-C16:1) [periplasm]
   Genes: WP_031206834.1 or WP_084487223.1

73. Phosphatidylethanolamine transport via ABC system (n-C18:0, periplasm)
   ATP [cytosol] + H2O [cytosol] + Phosphatidylethanolamine (dioctadecanoyl, n-C18:0) [cytosol] → ADP [cytosol] + H+ [cytosol] + Phosphate [cytosol] + Phosphatidylethanolamine (dioctadecanoyl, n-C18:0) [periplasm]
   Genes: WP_031206834.1 or WP_084487223.1

74. Phosphatidylethanolamine transport via ABC system (n-C18:1, periplasm)
   ATP [cytosol] + H2O [cytosol] + Phosphatidylethanolamine (dioctadec-11-enoyl, n-C18:1) [cytosol] → ADP [cytosol] + H+ [cytosol] + Phosphate [cytosol] + Phosphatidylethanolamine (dioctadec-11-enoyl, n-C18:1) [periplasm]
   Genes: WP_031206834.1 or WP_084487223.1

75. Phosphatidylglycerol transport via ABC system (n-C12:0, periplasm)
   ATP [cytosol] + H2O [cytosol] + Phosphatidylglycerol (didodecanoyl, n-C12:0) [cytosol] → ADP [cytosol] + H+ [cytosol] + Phosphate [cytosol] + Phosphatidylglycerol (didodecanoyl, n-C12:0) [periplasm]
   Genes: WP_084487223.1

76. Phosphatidylglycerol transport via ABC system (n-C14:0, periplasm)
   ATP [cytosol] + H2O [cytosol] + Phosphatidylglycerol (ditetradecanoyl, n-C14:0) [cytosol] → ADP [cytosol] + H+ [cytosol] + Phosphate [cytosol] + Phosphatidylglycerol (ditetradecanoyl, n-C14:0) [periplasm]
   Genes: WP_084487223.1

77. Phosphatidylglycerol transport via ABC system (n-C14:1, periplasm)
   ATP [cytosol] + H2O [cytosol] + Phosphatidylglycerol (ditetradec-7-enoyl, n-C14:1) [cytosol] → ADP [cytosol] + H+ [cytosol] + Phosphate [cytosol] + Phosphatidylglycerol (ditetradec-7-enoyl, n-C14:1) [periplasm]
   Genes: WP_084487223.1

78. Phosphatidylglycerol transport via ABC system (n-C16:0, periplasm)
   ATP [cytosol] + H2O [cytosol] + Phosphatidylglycerol (dihexadecanoyl, n-C16:0) [cytosol] → ADP [cytosol] + H+ [cytosol] + Phosphate [cytosol] + Phosphatidylglycerol (dihexadecanoyl, n-C16:0) [periplasm]
   Genes: WP_084487223.1

79. Phosphatidylglycerol transport via ABC system (n-C16:1, periplasm)
   ATP [cytosol] + H2O [cytosol] + Phosphatidylglycerol (dihexadec-9-enoyl, n-C16:1) [cytosol] → ADP [cytosol] + H+ [cytosol] + Phosphate [cytosol] + Phosphatidylglycerol (dihexadec-9-enoyl, n-C16:1) [periplasm]
   Genes: WP_084487223.1

80. Phosphatidylglycerol transport via ABC system (n-C18:0, periplasm)
   ATP [cytosol] + H2O [cytosol] + Phosphatidylglycerol (dioctadecanoyl, n-C18:0) [cytosol] → ADP [cytosol] + H+ [cytosol] + Phosphate [cytosol] + Phosphatidylglycerol (dioctadecanoyl, n-C18:0) [periplasm]
   Genes: WP_084487223.1

81. Phosphatidylglycerol transport via ABC system (n-C18:1, periplasm)
   ATP [cytosol] + H2O [cytosol] + Phosphatidylglycerol (dioctadec-11-enoyl, n-C18:1) [cytosol] → ADP [cytosol] + H+ [cytosol] + Phosphate [cytosol] + Phosphatidylglycerol (dioctadec-11-enoyl, n-C18:1) [periplasm]
   Genes: WP_084487223.1

82. Phosphatidylglycerophosphate transport via ABC system (n-C16:0, periplasm)
   ATP [cytosol] + H2O [cytosol] + Phosphatidylglycerophosphate (dihexadecanoyl, n-C16:0) [cytosol] → ADP [cytosol] + H+ [cytosol] + Phosphate [cytosol] + Phosphatidylglycerophosphate (dihexadecanoyl, n-C16:0) [periplasm]
   Genes: WP_031206834.1 or WP_084487223.1

83. Protoheme transport via ABC system (periplasm), EC 3.6.3.41
   ATP [cytosol] + H2O [cytosol] + Protoheme [cytosol] → ADP [cytosol] + H+ [cytosol] + Phosphate [cytosol] + Protoheme [periplasm]

84. H+/Propionate symporter (periplasm)
   H+ [periplasm] + Propionate (n-C3:0) [periplasm] → H+ [cytosol] + Propionate (n-C3:0) [cytosol]
   Genes: WP_021198464.1

85. Na+/Propionate symporter (periplasm)
   Sodium [periplasm] + Propionate (n-C3:0) [periplasm] → Sodium [cytosol] + Propionate (n-C3:0) [cytosol]
   Genes: WP_021198464.1

86. L-proline transport via ABC system (periplasm)
   ATP [cytosol] + H2O [cytosol] + L-Proline [periplasm] → ADP [cytosol] + H+ [cytosol] + Phosphate [cytosol] + L-Proline [cytosol]
   Genes: WP_021198911.1 and WP_021198913.1 and WP_021198914.1 and WP_046398881.1 and WP_081860085.1

87. L-proline reversible transport via proton symport (periplasm)
   H+ [periplasm] + L-Proline [periplasm] ⇌ H+ [cytosol] + L-Proline [cytosol]
   Genes: WP_021199727.1 or WP_021199978.1

88. L-Prolinylglycine (Pro-Gly) transport via ABC system (periplasm)
   ATP [cytosol] + H2O [cytosol] + L-Prolinylglycine [periplasm] → ADP [cytosol] + H+ [cytosol] + Phosphate [cytosol] + L-Prolinylglycine [cytosol]
   Genes: (F6W70_RS13510 [WP_017828176_1] and WP_021199007.1 and WP_021199255.1 and WP_021201446.1 and WP_046398952.1) or (F6W70_RS13510 [WP_017828176_1] and WP_021199007.1 and WP_021199493.1 and WP_021201446.1 and WP_046398952.1)

89. Putrescine transport via ABC system (periplasm), EC 3.6.3.31
   ATP [cytosol] + H2O [cytosol] + Putrescine [periplasm] → ADP [cytosol] + H+ [cytosol] + Phosphate [cytosol] + Putrescine [cytosol]
   Genes: WP_021201405.1 or (WP_021199970.1 and WP_021199971.1 and WP_021199972.1 and WP_046398957.1)

90. Putrescine transport in via proton symport
   H+ [periplasm] + Putrescine [periplasm] → H+ [cytosol] + Putrescine [cytosol]
   Genes: WP_029266601.1

91. Pyruvate reversible transport via proton symport (periplasm)
   H+ [periplasm] + Pyruvate [periplasm] ⇌ H+ [cytosol] + Pyruvate [cytosol]
   Genes: WP_021198464.1

92. Pyruvate transport via sodium symport
   Sodium [periplasm] + Pyruvate [periplasm] → Sodium [cytosol] + Pyruvate [cytosol]
   Genes: WP_021198464.1

93. D-ribose transport via ABC system (periplasm), EC 3.6.3.17
   ATP [cytosol] + H2O [cytosol] + D-Ribose [periplasm] → ADP [cytosol] + H+ [cytosol] + Phosphate [cytosol] + D-Ribose [cytosol]
   Genes: WP_021198325.1 or (WP_021199206.1 and WP_029260564.1 and WP_031208351.1) or (WP_021198313.1 and WP_021198325.1 and WP_031208351.1 and WP_052514676.1) or (WP_021198313.1 and WP_021198325.1 and WP_052514676.1 and WP_084487441.1)

94. Salmochelin S4 transport via ABC system periplasm
   ATP [cytosol] + H2O [cytosol] + Salmochelin-S4 [cytosol] → ADP [cytosol] + H+ [cytosol] + Phosphate [cytosol] + Salmochelin-S4 [periplasm]
   Genes: WP_021201160.1

95. Shikimate transport in via proton symport (periplasm)
   H+ [periplasm] + Shikimate [periplasm] → H+ [cytosol] + Shikimate [cytosol]
   Genes: WP_021198383.1 or WP_021201675.1 or WP_036271975.1

96. D Tartrate facilitated transport periplasm
   D-tartrate [periplasm] ⇌ D-tartrate [cytosol]

97. D-tartrate transport via proton symport (3 H) (periplasm)
   3 H+ [periplasm] + D-tartrate [periplasm] → 3 H+ [cytosol] + D-tartrate [cytosol]
   Genes: WP_021200189.1

98. Taurine transport via ABC system (periplasm), EC 3.6.3.36
   ATP [cytosol] + H2O [cytosol] + Taurine [periplasm] → ADP [cytosol] + H+ [cytosol] + Phosphate [cytosol] + Taurine [cytosol]
   Genes: WP_021201537.1 and WP_021201538.1 and WP_084487472.1

99. Thymidine transport in via proton symport (periplasm)
   H+ [periplasm] + Thymidine [periplasm] ⇌ H+ [cytosol] + Thymidine [cytosol]

100. L-threonine efflux transport via proton antiport (periplasm)
   L-Threonine [cytosol] + H+ [periplasm] → H+ [cytosol] + L-Threonine [periplasm]
   Genes: WP_029259985.1

101. Uracil transport in via proton symport (periplasm)
   H+ [periplasm] + Uracil [periplasm] → H+ [cytosol] + Uracil [cytosol]
   Genes: WP_021199222.1

102. 4-aminobutyrate transport in via proton symport (periplasm)
   4-Aminobutanoate [periplasm] + H+ [periplasm] → 4-Aminobutanoate [cytosol] + H+ [cytosol]
   Genes: WP_021199915.1

103. 4-aminobutyrate/glutamate antiport (periplasm)
   4-Aminobutanoate [cytosol] + L-Glutamate [periplasm] ⇌ L-Glutamate [cytosol] + 4-Aminobutanoate [periplasm]
   Genes: WP_021199952.1

104. L-arginine transport via ABC system (periplasm), EC 3.6.3.21
   ATP [cytosol] + H2O [cytosol] + L-Arginine [periplasm] → ADP [cytosol] + L-Arginine [cytosol] + H+ [cytosol] + Phosphate [cytosol]
   Genes: WP_021199216.1 and WP_021199478.1

105. L-arginine transport out via proton antiport (cytoplasm to periplasm)
   L-Arginine [cytosol] + H+ [periplasm] → H+ [cytosol] + L-Arginine [periplasm]
   Genes: WP_021201058.1

106. Arsenate reversible transport via symport (periplasm)
   H+ [periplasm] + Arsenate [periplasm] ⇌ Arsenate [cytosol] + H+ [cytosol]

107. Arsenate transporter via sodium antiport (periplasm)
   Arsenate [cytosol] + Sodium [periplasm] → Sodium [cytosol] + Arsenate [periplasm]
   Genes: WP_021200813.1

108. Iron (II) transport via ABC system (GTP) (periplasm)
   GTP [cytosol] + H2O [cytosol] + Fe2+ [periplasm] → Fe2+ [cytosol] + GDP [cytosol] + H+ [cytosol] + Phosphate [cytosol]
   Genes: WP_021198519.1

109. Iron(II) transport out via antiport (periplasm)
   Fe2+ [cytosol] + H+ [periplasm] + Potassium [periplasm] → H+ [cytosol] + Potassium [cytosol] + Fe2+ [periplasm]

110. Glutathione export via ABC system (cytoplasm to periplasm)
   ATP [cytosol] + Reduced glutathione [cytosol] + H2O [cytosol] → ADP [cytosol] + H+ [cytosol] + Phosphate [cytosol] + Reduced glutathione [periplasm]

111. Reduced glutathione via ABC system (periplasm)
   ATP [cytosol] + H2O [cytosol] + Reduced glutathione [periplasm] → ADP [cytosol] + Reduced glutathione [cytosol] + H+ [cytosol] + Phosphate [cytosol]
   Genes: (WP_021198223.1 and WP_021198224.1 and WP_021198230.1 and WP_021199490.1) or (WP_021198223.1 and WP_021198526.1 and WP_021199008.1 and WP_021199490.1) or (WP_021198224.1 and WP_021198230.1 and WP_021199490.1 and WP_021199491.1)

112. L-lysine transport via ABC system (periplasm), EC 3.6.3.21
   ATP [cytosol] + H2O [cytosol] + L-Lysine [periplasm] → ADP [cytosol] + H+ [cytosol] + L-Lysine [cytosol] + Phosphate [cytosol]
   Genes: WP_021199216.1 and WP_021199478.1

113. L-lysine transport out via proton antiport (cytoplasm to periplasm)
   L-Lysine [cytosol] + H+ [periplasm] → H+ [cytosol] + L-Lysine [periplasm]
   Genes: WP_021198877.1 or WP_021201058.1

114. Melibiose transport in via symport (periplasm)
   H+ [periplasm] + Melibiose [periplasm] → H+ [cytosol] + Melibiose [cytosol]
   Genes: WP_021198754.1

115. Melibiose transport in via antiport (periplasm)
   Melibiose [cytosol] + H+ [periplasm] → H+ [cytosol] + Melibiose [periplasm]
   Genes: WP_021201022.1 or WP_021201628.1

116. Spermidine transport via ABC system (periplasm), EC 3.6.3.31
   ATP [cytosol] + H2O [cytosol] + Spermidine [periplasm] → ADP [cytosol] + H+ [cytosol] + Phosphate [cytosol] + Spermidine [cytosol]
   Genes: WP_021199970.1 and WP_021199971.1 and WP_021199972.1 and WP_046398957.1

117. Spermidine transport out via proton antiport (periplasm)
   Spermidine [cytosol] + H+ [periplasm] → H+ [cytosol] + Spermidine [periplasm]
   Genes: WP_021199873.1 and WP_021199874.1